AGORA2 Bacillus megaterium NCT 2: Plant polysaccharide degradation
Organism: Bacillus megaterium NCT 2
6 reactions and 7 genes.

1. Inulin degradation by beta-2->1-fructanase (INULINASE)
   29 Water + Chicory inulin => 29 D-Fructose + D-glucose  (cytosol)

2. a-galactosidase (stachyose) (STYSGH), EC 3.2.1.22
   Water + Stachyose <=> D-Galactose + Raffinose  (cytosol)
   Genes: OEA_RS25800 or OEA_RS13845
   MetaNetX MNXR35877

3. Raffinose galactohydrolase (RAFGH), EC 3.2.1.22
   Water + Raffinose => D-Galactose + Sucrose  (cytosol)
   Genes: OEA_RS25800 or OEA_RS13845
   MetaNetX MNXR32322

4. sucrose hydrolyzing enzyme (SUCR), EC 3.2.1.26
   Water + Sucrose => D-Fructose + D-glucose  (cytosol)
   Genes: OEA_RS19105
   MetaNetX MNXR93687

5. raffinose hydrolyzing enzyme (RAFH), EC 3.2.1.26
   Water + Raffinose => D-Fructose + Melibiose  (cytosol)
   Genes: OEA_RS20235 or OEA_RS20275 or OEA_RS08985 or OEA_RS08535
   MetaNetX MNXR84097

6. a-galactosidase (melibiose) (GALS3), EC 3.2.1.22
   Water + Melibiose => D-Galactose + D-glucose  (cytosol)
   Genes: OEA_RS13845 or OEA_RS25800
   MetaNetX MNXR93706

Genes: OEA_RS13845, OEA_RS25800, OEA_RS20235, OEA_RS20275, OEA_RS08985, OEA_RS08535, OEA_RS19105